Molybdopterin biosynthesis in Pseudonocardia cypriaca

Class: Cofactor biosynthesis. Proteins placed by automatic annotation (unreviewed entries).

Member: molybdopterin molybdotransferase (EC 2.10.1.1). Genes: FB388_7019 (A0A543FP03), FB388_7529 (A0A543FQG5), FB388_7528 (A0A543FQI2), FB388_6166 (A0A543FYK7), FB388_0870 (A0A543GBY2)
  adenylyl-molybdopterin + molybdate = Mo-molybdopterin + AMP + H(+) [RHEA:35047]
Member: GTP 3',8-cyclase (EC 4.1.99.22). Genes: moaA (FB388_6930, A0A543FNZ3)
  GTP + AH2 + S-adenosyl-L-methionine = (8S)-3',8-cyclo-7,8-dihydroguanosine 5'-triphosphate + 5'-deoxyadenosine + L-methionine + A + H(+) [RHEA:49576]
Member: cyclic pyranopterin monophosphate synthase (EC 4.6.1.17). Genes: moaC (FB388_6988, A0A543FNX0)
  (8S)-3',8-cyclo-7,8-dihydroguanosine 5'-triphosphate = cyclic pyranopterin phosphate + diphosphate [RHEA:49580]
Other members. Genes: FB388_6987 (A0A543FNZ1)
